# O-Antigen nucleotide sugar biosynthesis - Enterobacter adelaidei
KEGG pathway eax00541
Organism: Enterobacter adelaidei (Prokaryotes > Bacteria > Enterobacteria > Enterobacter)
Genes are placed on KEGG's reference pathway by orthology. The organism may not use every step.
Only part of this genome's gene assignments is listed here.
Class: Metabolism > Glycan biosynthesis and metabolism

## Und-P-alpha-L-Ara4N biosynthesis, UDP-Glc => UDP-L-Ara4FN => Und-P-alpha-L-Ara4N (module M00761, complete in this genome)
1. UDP-glucose => UDP-glucuronate. UDP-glucose + H2O + 2 NAD+ <=> UDP-glucuronate + 2 NADH + 2 H+ (R00286, EC 1.1.1.22). Catalysed by UDPglucose 6-dehydrogenase: ugd (AAHF05_14355).
2. UDP-glucuronate => UDP-L-Ara4O. UDP-glucuronate + NAD+ <=> UDP-L-Ara4O + CO2 + NADH + H+ (R07658, EC 1.1.1.305). Catalysed by UDP-4-amino-4-deoxy-L-arabinose formyltransferase / UDP-glucuronic acid dehydrogenase (UDP-4-keto-hexauronic acid decarboxylating): arnA (AAHF05_21060).
3. UDP-L-Ara4O => UDP-L-Ara4N. UDP-L-Ara4O + L-Glutamate <=> UDP-L-Ara4N + 2-Oxoglutarate (R07659, EC 2.6.1.87). Catalysed by UDP-4-amino-4-deoxy-L-arabinose-oxoglutarate aminotransferase: arnB (AAHF05_21070).
4. UDP-L-Ara4N => UDP-L-Ara4FN. 10-Formyltetrahydrofolate + UDP-L-Ara4N <=> Tetrahydrofolate + UDP-L-Ara4FN (R07660, EC 2.1.2.13). Catalysed by UDP-4-amino-4-deoxy-L-arabinose formyltransferase / UDP-glucuronic acid dehydrogenase (UDP-4-keto-hexauronic acid decarboxylating): arnA.
5. UDP-L-Ara4FN => Undecaprenyl phosphate alpha-L-Ara4FN. UDP-L-Ara4FN + di-trans,poly-cis-Undecaprenyl phosphate <=> Undecaprenyl phosphate alpha-L-Ara4FN + UDP (R07661, EC 2.4.2.53). Catalysed by undecaprenyl-phosphate 4-deoxy-4-formamido-L-arabinose transferase: arnC (AAHF05_21065).
6. Undecaprenyl phosphate alpha-L-Ara4FN => Undecaprenyl phosphate alpha-L-Ara4N. Undecaprenyl phosphate alpha-L-Ara4FN + H2O <=> Undecaprenyl phosphate alpha-L-Ara4N + Formate (R07662, EC 3.5.1.-). Catalysed by undecaprenyl phosphate-alpha-L-ara4FN deformylase: arnD (AAHF05_21055).

## ADP-LDmanHep biosynthesis, sedoheptulose-7P => ADP-LDmanHep (module M00064, complete in this genome)
1. Sedoheptulose 7-phosphate <=> D-glycero-beta-D-manno-Heptose 7-phosphate (R05645, EC 5.3.1.28). Catalysed by D-sedoheptulose 7-phosphate isomerase: lpcA (AAHF05_04265).
2. D-glycero-beta-D-manno-Heptose 7-phosphate => D-glycero-beta-D-manno-Heptose 1,7-bisphosphate. ATP + D-glycero-beta-D-manno-Heptose 7-phosphate <=> ADP + D-glycero-beta-D-manno-Heptose 1,7-bisphosphate (R05646, EC 2.7.1.167). Catalysed by D-beta-D-heptose 7-phosphate kinase / D-beta-D-heptose 1-phosphate adenosyltransferase: hldE (AAHF05_19275).
3. D-glycero-beta-D-manno-Heptose 1,7-bisphosphate => D-glycero-beta-D-manno-Heptose 1-phosphate. D-glycero-beta-D-manno-Heptose 1,7-bisphosphate + H2O <=> D-glycero-beta-D-manno-Heptose 1-phosphate + Orthophosphate (R05647, EC 3.1.3.82). Catalysed by D-glycero-D-manno-heptose 1,7-bisphosphate phosphatase: gmhB (AAHF05_04130).
4. D-glycero-beta-D-manno-Heptose 1-phosphate => ADP-D-glycero-beta-D-manno-heptose. ATP + D-glycero-beta-D-manno-Heptose 1-phosphate <=> Diphosphate + ADP-D-glycero-beta-D-manno-heptose (R05644, EC 2.7.7.70). Catalysed by D-beta-D-heptose 7-phosphate kinase / D-beta-D-heptose 1-phosphate adenosyltransferase: hldE.
5. ADP-D-glycero-beta-D-manno-heptose <=> ADP-L-glycero-beta-D-manno-heptose (R05176, EC 5.1.3.20). Catalysed by ADP-L-glycero-D-manno-heptose 6-epimerase: rfaD (AAHF05_00610).

## CMP-KDO biosynthesis, ribulose-5P => CMP-KDO (module M00063, complete in this genome)
1. D-Ribulose 5-phosphate <=> D-Arabinose 5-phosphate. D-Arabinose 5-phosphate <=> D-Ribulose 5-phosphate (R01530, EC 5.3.1.13). Catalysed by arabinose-5-phosphate isomerase: kdsD (AAHF05_20005).
2. D-Arabinose 5-phosphate => 3-Deoxy-D-manno-octulosonate 8-phosphate. 3-Deoxy-D-manno-octulosonate 8-phosphate + Orthophosphate <=> Phosphoenolpyruvate + D-Arabinose 5-phosphate + H2O (R03254, EC 2.5.1.55). Catalysed by 2-dehydro-3-deoxyphosphooctonate aldolase (KDO 8-P synthase): kdsA (AAHF05_12495).
3. 3-Deoxy-D-manno-octulosonate 8-phosphate => 3-Deoxy-D-manno-octulosonate. 3-Deoxy-D-manno-octulosonate 8-phosphate + H2O <=> 3-Deoxy-D-manno-octulosonate + Orthophosphate (R03350, EC 3.1.3.45). Catalysed by 3-deoxy-D-manno-octulosonate 8-phosphate phosphatase (KDO 8-P phosphatase): kdsC (AAHF05_20010).
4. 3-Deoxy-D-manno-octulosonate => CMP-3-deoxy-D-manno-octulosonate. CTP + 3-Deoxy-D-manno-octulosonate <=> Diphosphate + CMP-3-deoxy-D-manno-octulosonate (R03351, EC 2.7.7.38). Catalysed by 3-deoxy-manno-octulosonate cytidylyltransferase (CMP-KDO synthetase): kdsB (AAHF05_07320).

## dTDP-L-Rha biosynthesis, Glc-1P => dTDP-L-Rha (module M00793, complete in this genome)
1. D-Glucose 1-phosphate => dTDP-glucose. dTTP + D-Glucose 1-phosphate <=> Diphosphate + dTDP-glucose (R02328, EC 2.7.7.24). Catalysed by glucose-1-phosphate thymidylyltransferase: rfbA (AAHF05_14410).
2. dTDP-glucose => dTDP-4-oxo-6-deoxy-D-glucose. dTDP-glucose <=> dTDP-4-oxo-6-deoxy-D-glucose + H2O (R06513, EC 4.2.1.46). Catalysed by dTDP-glucose 4,6-dehydratase: rfbB (AAHF05_14420).
3. dTDP-4-oxo-6-deoxy-D-glucose <=> dTDP-4-dehydro-beta-L-rhamnose (R06514, EC 5.1.3.13). Catalysed by dTDP-4-dehydrorhamnose 3,5-epimerase: rfbC (AAHF05_14400).
4. dTDP-4-dehydro-beta-L-rhamnose => dTDP-L-rhamnose. dTDP-L-rhamnose + NADP+ <=> dTDP-4-dehydro-beta-L-rhamnose + NADPH + H+ (R02777, EC 1.1.1.133). Catalysed by dTDP-4-dehydrorhamnose reductase: rfbD (AAHF05_14415).

## dTDP-D-Fuc4NAc biosynthesis, Glc-1P => dTDP-D-Fuc4NAc (module M01025, complete in this genome)
1. D-Glucose 1-phosphate => dTDP-glucose. Reaction R02328 (rfbA), as in step 1 of module M00793.
2. dTDP-glucose => dTDP-4-oxo-6-deoxy-D-glucose. Reaction R06513 (rfbB), as in step 2 of module M00793.
3. dTDP-4-oxo-6-deoxy-D-glucose => dTDP-4-amino-4,6-dideoxy-D-galactose. dTDP-4-amino-4,6-dideoxy-D-galactose + 2-Oxoglutarate <=> dTDP-4-oxo-6-deoxy-D-glucose + L-Glutamate (R04438, EC 2.6.1.59). Catalysed by dTDP-4-amino-4,6-dideoxygalactose transaminase: rffA (AAHF05_21590).
4. dTDP-4-amino-4,6-dideoxy-D-galactose => dTDP-4-acetamido-4,6-dideoxy-alpha-D-galactose. Acetyl-CoA + dTDP-4-amino-4,6-dideoxy-D-galactose <=> CoA + dTDP-4-acetamido-4,6-dideoxy-alpha-D-galactose (R10142, EC 2.3.1.210). Catalysed by dTDP-4-amino-4,6-dideoxy-D-galactose acyltransferase: rffC (AAHF05_21595).

## UDP-QuiNAc biosynthesis, UDP-GlcNAc => UDP-QuiNAc (module M01009, complete in this genome)
1. UDP-N-acetyl-alpha-D-glucosamine => UDP-2-acetamido-4-dehydro-2,6-dideoxyglucose. UDP-N-acetyl-alpha-D-glucosamine <=> UDP-2-acetamido-4-dehydro-2,6-dideoxyglucose + H2O (R10266, EC 4.2.1.135). Catalysed by UDP-N-acetylglucosamine 4,6-dehydratase: AAHF05_14425.
2. UDP-2-acetamido-4-dehydro-2,6-dideoxyglucose => UDP-2-acetamido-2,6-dideoxy-alpha-D-glucose. UDP-2-acetamido-4-dehydro-2,6-dideoxyglucose + NADPH + H+ <=> UDP-2-acetamido-2,6-dideoxy-alpha-D-glucose + NADP+ (R12556, EC 1.1.1.426). Catalysed by UDP-N-acetyl-alpha-D-quinovosamine dehydrogenase: AAHF05_14440. Alternatively: UDP-2-acetamido-4-dehydro-2,6-dideoxyglucose + NADH + H+ <=> UDP-2-acetamido-2,6-dideoxy-alpha-D-glucose + NAD+ (R12760, EC 1.1.1.426). Catalysed by UDP-N-acetyl-alpha-D-quinovosamine dehydrogenase: AAHF05_14440.

## GDP-L-Fuc biosynthesis, GDP-Man => GDP-L-Fuc (module M01016, complete in this genome)
1. GDP-mannose => GDP-4-dehydro-6-deoxy-D-mannose. GDP-mannose <=> GDP-4-dehydro-6-deoxy-D-mannose + H2O (R00888, EC 4.2.1.47). Catalysed by GDPmannose 4,6-dehydratase: gmd (AAHF05_14500).
2. GDP-4-dehydro-6-deoxy-D-mannose => GDP-L-fucose. GDP-L-fucose + NADP+ <=> GDP-4-dehydro-6-deoxy-D-mannose + NADPH + H+ (R05692, EC 1.1.1.271). Catalysed by GDP-L-fucose synthase: AAHF05_14495.

## UDP-ManNAcA biosynthesis, UDP-GlcNAc => UDP-ManNAcA (module M01014, complete in this genome)
1. UDP-N-acetyl-alpha-D-glucosamine <=> UDP-N-acetyl-D-mannosamine (R00420, EC 5.1.3.14). Catalysed by UDP-N-acetylglucosamine 2-epimerase (non-hydrolysing): wecB (AAHF05_21605).
2. UDP-N-acetyl-D-mannosamine => UDP-N-acetyl-D-mannosaminouronate. UDP-N-acetyl-D-mannosamine + 2 NAD+ + H2O <=> UDP-N-acetyl-D-mannosaminouronate + 2 NADH + 2 H+ (R03317, EC 1.1.1.336). Catalysed by UDP-N-acetyl-D-mannosaminuronic acid dehydrogenase: wecC (AAHF05_21600).

## GDP-DDmanHep biosynthesis, sedoheptulose-7P => GDP-DDmanHep (module M01028, partly present)
1. Sedoheptulose 7-phosphate <=> D-glycero-alpha-D-manno-Heptose 7-phosphate (R09769, EC 5.3.1.28). Catalysed by D-sedoheptulose 7-phosphate isomerase: lpcA.
2. D-glycero-alpha-D-manno-Heptose 7-phosphate => D-glycero-alpha-D-manno-Heptose 1,7-bisphosphate. Reaction R09770.
3. D-glycero-alpha-D-manno-Heptose 1,7-bisphosphate => D-glycero-alpha-D-manno-Heptose 1-phosphate. D-glycero-alpha-D-manno-Heptose 1,7-bisphosphate + H2O <=> D-glycero-alpha-D-manno-Heptose 1-phosphate + Orthophosphate (R09771, EC 3.1.3.83). Catalysed by D-glycero-D-manno-heptose 1,7-bisphosphate phosphatase: gmhB.
4. D-glycero-alpha-D-manno-Heptose 1-phosphate => GDP-D-glycero-alpha-D-manno-heptose. Reaction R09772.

## Further reactions
* D-Mannose 1-phosphate <=> GDP-mannose. GTP + D-Mannose 1-phosphate <=> Diphosphate + GDP-mannose (R00885, EC 2.7.7.13). Catalysed by mannose-1-phosphate guanylyltransferase: cpsB (AAHF05_14480).
* D-Glucose 1-phosphate <=> UDP-glucose. UTP + D-Glucose 1-phosphate <=> Diphosphate + UDP-glucose (R00289, EC 2.7.7.9). Catalysed by UTP--glucose-1-phosphate uridylyltransferase: galU (AAHF05_12360), galF (AAHF05_14445).
* N-Acetyl-alpha-D-glucosamine 1-phosphate => UDP-N-acetyl-alpha-D-glucosamine. UTP + N-Acetyl-alpha-D-glucosamine 1-phosphate <=> Diphosphate + UDP-N-acetyl-alpha-D-glucosamine (R00416, EC 2.7.7.23). Catalysed by bifunctional UDP-N-acetylglucosamine pyrophosphorylase / glucosamine-1-phosphate N-acetyltransferase: glmU (AAHF05_22365).

## Modules complete in this genome
* CMP-KDO biosynthesis, ribulose-5P => CMP-KDO (M00063)
* ADP-LDmanHep biosynthesis, sedoheptulose-7P => ADP-LDmanHep (M00064)
* Und-P-alpha-L-Ara4N biosynthesis, UDP-Glc => UDP-L-Ara4FN => Und-P-alpha-L-Ara4N (M00761)
* dTDP-L-Rha biosynthesis, Glc-1P => dTDP-L-Rha (M00793)
* GDP-L-Fuc biosynthesis, GDP-Man => GDP-L-Fuc (M01016)
* UDP-QuiNAc biosynthesis, UDP-GlcNAc => UDP-QuiNAc (M01009)
* UDP-ManNAcA biosynthesis, UDP-GlcNAc => UDP-ManNAcA (M01014)
* dTDP-D-Fuc4NAc biosynthesis, Glc-1P => dTDP-D-Fuc4NAc (M01025)
